Folate biosynthesis in Natronohydrobacter thiooxidans AH01
Subsystem of EMBL GEMs Natronohydrobacter thiooxidans AH01, a genome-scale metabolic model of Natronohydrobacter thiooxidans AH01. It holds 3 reactions and 2 genes.
The model file names no subsystems; reactions are grouped by the subsystem or pathway that their identifiers have in BiGG, VMH, KEGG or MetaCyc, so a group may be only a fragment of its pathway.

- Dihydroneopterin => Glycolaldehyde + 2 Amino 4 hydroxy 6 hydroxymethyl 7 8 dihydropteridine in the cytosol. Dihydroneopterin aldolase, no gene assigned.
- 4-Aminobenzoate + 2 Amino 4 hydroxy 6 hydroxymethyl 7 8 dihydropteridine => Dihydropteroate + H2O in the cytosol. Dihydropteroate synthase, encoded by WP_071799206.1.
- Chorismate + Ammonium => 4-amino-4-deoxychorismate + H2O in the cytosol. PABB (EC 2.6.1.85), encoded by WP_071799276.1.